Organism: Amycolatopsis tolypomycina. Proteins placed by automatic annotation (unreviewed entries).

Sub-pathway: D-xylulose 5-phosphate from L-arabinose (bacterial route)
Step 1 of 3: L-arabinose isomerase (EC 5.3.1.4). Genes: araA (SAMN04489727_5564, A0A1H4WEY6)
  beta-L-arabinopyranose = L-ribulose [RHEA:14821]
Step 2 of 3: ribulokinase (EC 2.7.1.16). Genes: araB (SAMN04489727_5566, A0A1H4WD45)
  L-ribulose + ATP = L-ribulose 5-phosphate + ADP + H(+) [RHEA:22072]
  D-ribulose + ATP = D-ribulose 5-phosphate + ADP + H(+) [RHEA:17601]

Pathway: L-arabinose degradation via L-ribulose (carbohydrate degradation) in Amycolatopsis tolypomycina.
